Organism: Prevotella heparinolytica. Proteins placed by automatic annotation (unreviewed entries).

Member: 3-deoxy-8-phosphooctulonate synthase (EC 2.5.1.55). Genes: EII33_10485 (A0A3P2A2I3)
  D-arabinose 5-phosphate + phosphoenolpyruvate + H2O = 3-deoxy-alpha-D-manno-2-octulosonate-8-phosphate + phosphate [RHEA:14053]

Pathway: lipopolysaccharide biosynthesis (bacterial outer membrane biogenesis) in Prevotella heparinolytica.
